MapMan bin: RNA biosynthesis > RNA polymerase II-dependent transcription > transcription termination > R-loop removal > plastidial DNA:RNA hybrid helicase (RHON1)
Species: Magnolia biondii
Database: MapMan bin assignment (PLAZA 5.0)
Identifier: 15.3.6.2.4
Parent bin: RNA biosynthesis > RNA polymerase II-dependent transcription > transcription termination > R-loop removal

Genes assigned to this bin (2):
- MBI10_g20266_MAGBIO
- MBI10_g23168_MAGBIO
